7-cyano-7-deazaguanine biosynthesis in Ruthenibacterium lactatiformans

Class: Purine metabolism. Proteins placed by automatic annotation (unreviewed entries).

Member: 6-carboxytetrahydropterin synthase (EC 4.1.2.50). Genes: TQ39_04930 (A0A0D8J293)
  7,8-dihydroneopterin 3'-triphosphate + H2O = 6-carboxy-5,6,7,8-tetrahydropterin + triphosphate + acetaldehyde + 2 H(+) [RHEA:27966]
